Organism: Paraburkholderia polaris. Proteins placed by automatic annotation (unreviewed entries).

Sub-pathway: IMP from 5-formamido-1-(5-phospho-D-ribosyl)imidazole-4-carboxamide
Step 1 of 1: IMP cyclohydrolase (EC 3.5.4.10); phosphoribosylaminoimidazolecarboxamide formyltransferase (EC 2.1.2.3). Genes: purH (HHL24_09555, A0A848IFA4)
  IMP + H2O = 5-formamido-1-(5-phospho-D-ribosyl)imidazole-4-carboxamide [RHEA:18445]
  (6R)-10-formyltetrahydrofolate + 5-amino-1-(5-phospho-beta-D-ribosyl)imidazole-4-carboxamide = 5-formamido-1-(5-phospho-D-ribosyl)imidazole-4-carboxamide + (6S)-5,6,7,8-tetrahydrofolate [RHEA:22192]

Sub-pathway: N(1)-(5-phospho-D-ribosyl)glycinamide from 5-phospho-alpha-D-ribose 1-diphosphate
Step 1 of 2: amidophosphoribosyltransferase (EC 2.4.2.14). Genes: purF (HHL24_20470, A0A848IGN1)
  5-phospho-beta-D-ribosylamine + L-glutamate + diphosphate = 5-phospho-alpha-D-ribose 1-diphosphate + L-glutamine + H2O [RHEA:14905]
Step 2 of 2: phosphoribosylamine--glycine ligase (EC 6.3.4.13). Genes: purD (HHL24_31495, A0A848IRB4)
  5-phospho-beta-D-ribosylamine + glycine + ATP = N(1)-(5-phospho-beta-D-ribosyl)glycinamide + ADP + phosphate + H(+) [RHEA:17453]

Sub-pathway: N(2)-formyl-N(1)-(5-phospho-D-ribosyl)glycinamide from N(1)-(5-phospho-D-ribosyl)glycinamide (10-formyl THF route)
Step 1 of 1: phosphoribosylglycinamide formyltransferase 1 (EC 2.1.2.2). Genes: purN (HHL24_30685, A0A848IQ05)
  N(1)-(5-phospho-beta-D-ribosyl)glycinamide + (6R)-10-formyltetrahydrofolate = N(2)-formyl-N(1)-(5-phospho-beta-D-ribosyl)glycinamide + (6S)-5,6,7,8-tetrahydrofolate + H(+) [RHEA:15053]

Sub-pathway: N(2)-formyl-N(1)-(5-phospho-D-ribosyl)glycinamide from N(1)-(5-phospho-D-ribosyl)glycinamide (formate route)
Step 1 of 1: phosphoribosylglycinamide formyltransferase 2 (EC 6.3.1.21). Genes: purT (HHL24_17425, A0A848IDL2)
  N(1)-(5-phospho-beta-D-ribosyl)glycinamide + formate + ATP = N(2)-formyl-N(1)-(5-phospho-beta-D-ribosyl)glycinamide + ADP + phosphate + H(+) [RHEA:24829]

Sub-pathway: 5-amino-1-(5-phospho-D-ribosyl)imidazole from N(2)-formyl-N(1)-(5-phospho-D-ribosyl)glycinamide
Step 1 of 2: phosphoribosylformylglycinamidine synthase (EC 6.3.5.3). Genes: purL (HHL24_28435, A0A848IJE3)
  N(2)-formyl-N(1)-(5-phospho-beta-D-ribosyl)glycinamide + L-glutamine + ATP + H2O = 2-formamido-N(1)-(5-O-phospho-beta-D-ribosyl)acetamidine + L-glutamate + ADP + phosphate + H(+) [RHEA:17129]
Step 2 of 2: phosphoribosylformylglycinamidine cyclo-ligase (EC 6.3.3.1). Genes: purM (HHL24_14935, A0A848ICX5)
  2-formamido-N(1)-(5-O-phospho-beta-D-ribosyl)acetamidine + ATP = 5-amino-1-(5-phospho-beta-D-ribosyl)imidazole + ADP + phosphate + H(+) [RHEA:23032]

Sub-pathway: 5-amino-1-(5-phospho-D-ribosyl)imidazole-4-carboxylate from 5-amino-1-(5-phospho-D-ribosyl)imidazole (N5-CAIR route)
Step 1 of 2: 5-(carboxyamino)imidazole ribonucleotide synthase (EC 6.3.4.18). Genes: purK (HHL24_09175, A0A848I709)
  5-amino-1-(5-phospho-beta-D-ribosyl)imidazole + hydrogencarbonate + ATP = 5-carboxyamino-1-(5-phospho-D-ribosyl)imidazole + ADP + phosphate + 2 H(+) [RHEA:19317]
Step 2 of 2: 5-(carboxyamino)imidazole ribonucleotide mutase (EC 5.4.99.18). Genes: purE (HHL24_09180, A0A848IA90)
  5-carboxyamino-1-(5-phospho-D-ribosyl)imidazole + H(+) = 5-amino-1-(5-phospho-D-ribosyl)imidazole-4-carboxylate [RHEA:13193]

Sub-pathway: 5-amino-1-(5-phospho-D-ribosyl)imidazole-4-carboxamide from 5-amino-1-(5-phospho-D-ribosyl)imidazole-4-carboxylate
Step 1 of 2: phosphoribosylaminoimidazolesuccinocarboxamide synthase (EC 6.3.2.6). Genes: purC (HHL24_09185, A0A848IET9)
  5-amino-1-(5-phospho-D-ribosyl)imidazole-4-carboxylate + L-aspartate + ATP = (2S)-2-[5-amino-1-(5-phospho-beta-D-ribosyl)imidazole-4-carboxamido]succinate + ADP + phosphate + 2 H(+) [RHEA:22628]
Step 2 of 2: adenylosuccinate lyase (EC 4.3.2.2). Genes: purB (HHL24_09680, A0A848I9K6)
  N(6)-(1,2-dicarboxyethyl)-AMP = fumarate + AMP [RHEA:16853]
  (2S)-2-[5-amino-1-(5-phospho-beta-D-ribosyl)imidazole-4-carboxamido]succinate = 5-amino-1-(5-phospho-beta-D-ribosyl)imidazole-4-carboxamide + fumarate [RHEA:23920]

Sub-pathway: formate from 10-formyl-5,6,7,8-tetrahydrofolate
Step 1 of 1: formyltetrahydrofolate deformylase (EC 3.5.1.10). Genes: purU (HHL24_10555, A0A848IB30), purU (HHL24_29350, A0A848IM90), purU (HHL24_39100, A0A848IND7)
  (6R)-10-formyltetrahydrofolate + H2O = (6S)-5,6,7,8-tetrahydrofolate + formate + H(+) [RHEA:19833]

Pathway: IMP biosynthesis via de novo pathway (purine metabolism) in Paraburkholderia polaris.
